EMBL GEMs Prauserella rugosa NRRL B 2295: Inorganic Ion Transport and Metabolism
Organism: Prauserella rugosa NRRL B 2295
34 reactions and 15 genes.
The model file names no subsystems; reactions are grouped by the subsystem or pathway that their identifiers have in BiGG, VMH, KEGG or MetaCyc, so a group may be only a fragment of its pathway.

1. Arsenate reductase, EC 1.20.4.1
   Arsenate + 2 Reduced glutathione → Arsenite + Oxidized glutathione + H2O  (cytosol)
   Genes: WP_030529868.1

2. Calcium / sodium antiporter (1:1)
   Calcium [cytosol] + Sodium [periplasm] ⇌ Sodium [cytosol] + Calcium [periplasm]
   Genes: WP_030534451.1

3. Cobalt (Co+2) ABC transporter (periplasm)
   ATP [cytosol] + Co2+ [cytosol] + H2O [cytosol] → ADP [cytosol] + H+ [cytosol] + Phosphate [cytosol] + Co2+ [periplasm]
   Genes: WP_084705870.1

4. Cobalt (Co+2) transport out via proton antiport (periplasm)
   Co2+ [cytosol] + H+ [periplasm] → H+ [cytosol] + Co2+ [periplasm]
   Genes: WP_030534042.1

5. Glycosyl transferase
   Enterochelin + UDPglucose → H+ + UDP + Enterobactin monoglycosylated  (cytosol)
   Genes: WP_030531690.1

6. Glycosyl transferase
   UDPglucose + Enterobactin monoglycosylated → H+ + UDP + Salmochelin-S4  (cytosol)
   Genes: WP_030531690.1

7. FMNH2-dependent monooxygenase, EC 1.14.14.5
   Reduced FMN + Isethionic acid + O2 → FMN + Glycolaldehyde + H+ + H2O + Sulfite  (cytosol)
   Genes: WP_030532568.1

8. FMNH2-dependent monooxygenase (methanesulfonate), EC 1.14.14.5
   Reduced FMN + Methanesulfonate + O2 → Formaldehyde + FMN + H+ + H2O + Sulfite  (cytosol)
   Genes: WP_030532568.1

9. FMNH2-dependent monooxygenase (ethanesulfonate)
   Ethanesulfonate + Reduced FMN + O2 → Acetaldehyde + FMN + H+ + H2O + Sulfite  (cytosol)
   Genes: WP_030532568.1

10. Iron (II) transport via ABC system (periplasm)
   ATP [cytosol] + H2O [cytosol] + Fe2+ [periplasm] → ADP [cytosol] + Fe2+ [cytosol] + H+ [cytosol] + Phosphate [cytosol]
   Genes: WP_030533184.1

11. Iron (II) transport in via proton symport (periplasm)
   Fe2+ [periplasm] + H+ [periplasm] → Fe2+ [cytosol] + H+ [cytosol]
   Genes: WP_036877893.1

12. Enterochelin transport (secretion periplasm)
   Enterochelin [periplasm] + H+ [periplasm] → H+ [cytosol] + Enterochelin [extracellular space]

13. Ferroxidase, EC 1.16.3.1
   4 Fe2+ + 4 H+ + O2 → 4 Fe3+ + 2 H2O  (periplasm)

14. Mercury (Hg+2) ABC transporter (periplasm)
   ATP [cytosol] + H2O [cytosol] + Hg2+ [cytosol] → ADP [cytosol] + H+ [cytosol] + Phosphate [cytosol] + Hg2+ [periplasm]
   Genes: WP_084705870.1

15. Magnesium (Mg+2) ABC transporter (ubtake, periplasm), EC 3.6.3.2
   ATP [cytosol] + H2O [cytosol] + Magnesium [periplasm] → ADP [cytosol] + H+ [cytosol] + Magnesium [cytosol] + Phosphate [cytosol]
   Genes: WP_030532561.1

16. Manganese (Mn+2) transport out via proton antiport (periplasm)
   Mn2+ [cytosol] + H+ [periplasm] → H+ [cytosol] + Mn2+ [periplasm]
   Genes: WP_030534042.1

17. Sodium proton antiporter (H:NA is 2) (periplasm)
   Sodium [cytosol] + 2 H+ [periplasm] → 2 H+ [cytosol] + Sodium [periplasm]
   Genes: WP_030532066.1

18. Sodium transport out via proton antiport (cytoplasm to periplasm)
   Sodium [cytosol] + H+ [periplasm] → H+ [cytosol] + Sodium [periplasm]
   Genes: WP_030530867.1

19. Ammonia reversible transport (periplasm)
   Ammonium [periplasm] ⇌ Ammonium [cytosol]
   Genes: none (spontaneous)

20. Nickle (Ni+2) ABC transporter (periplasm), EC 3.6.3.24
   ATP [cytosol] + H2O [cytosol] + Nickel [cytosol] → ADP [cytosol] + H+ [cytosol] + Phosphate [cytosol] + Nickel [periplasm]
   Genes: WP_084705870.1

21. Nickle (Ni+2) transport out via proton antiport (periplasm)
   Nickel [cytosol] + H+ [periplasm] → H+ [cytosol] + Nickel [periplasm]
   Genes: WP_030534042.1

22. O2 transport via diffusion (periplasm)
   O2 [periplasm] ⇌ O2 [cytosol]
   Genes: none (spontaneous)

23. Phosphate reversible transport via symport (periplasm)
   H+ [periplasm] + Phosphate [periplasm] ⇌ H+ [cytosol] + Phosphate [cytosol]

24. Salmochelin S4 transport secretion periplasm
   H+ [periplasm] + Salmochelin-S4 [periplasm] → H+ [cytosol] + Salmochelin-S4 [extracellular space]

25. Cadmium (Cd+2) ABC transporter (periplasm), EC 3.6.3.46
   ATP [cytosol] + Cadmium [cytosol] + H2O [cytosol] → ADP [cytosol] + H+ [cytosol] + Phosphate [cytosol] + Cadmium [periplasm]
   Genes: WP_084705870.1

26. Cadmium (+2) transport in via permease (no H+)
   Cadmium [periplasm] → Cadmium [cytosol]

27. Cadmium (Cd+2) transport out via proton antiport (periplasm)
   Cadmium [cytosol] + H+ [periplasm] → H+ [cytosol] + Cadmium [periplasm]
   Genes: WP_030534042.1

28. Copper (Cu+2) ABC transporter (periplasm), EC 3.6.3.4
   ATP [cytosol] + Cu2+ [cytosol] + H2O [cytosol] → ADP [cytosol] + H+ [cytosol] + Phosphate [cytosol] + Cu2+ [periplasm]
   Genes: WP_084705870.1

29. Copper transport in via permease (no H+)
   Cu2+ [periplasm] → Cu2+ [cytosol]

30. Potassium transport in via proton symport (periplasm)
   H+ [periplasm] + Potassium [periplasm] → H+ [cytosol] + Potassium [cytosol]
   Genes: WP_030533393.1 or WP_084705807.1

31. Potassium transport out via proton antiport (periplasm)
   Potassium [cytosol] + H+ [periplasm] → H+ [cytosol] + Potassium [periplasm]
   Genes: WP_030530867.1 or WP_030533948.1 or WP_084705951.1

32. Zinc (Zn+2) ABC transporter, efflux (periplasm), EC 3.6.3.5
   ATP [cytosol] + H2O [cytosol] + Zinc [cytosol] → ADP [cytosol] + H+ [cytosol] + Phosphate [cytosol] + Zinc [periplasm]
   Genes: WP_084705870.1

33. Zinc transport in via permease (no H+)
   Zinc [periplasm] → Zinc [cytosol]

34. Zinc (Zn+2) transport out via proton antiport (periplasm)
   Zinc [cytosol] + H+ [periplasm] → H+ [cytosol] + Zinc [periplasm]
   Genes: WP_030534042.1

Genes: WP_030529868.1, WP_030534451.1, WP_084705870.1, WP_030534042.1, WP_030531690.1, WP_030532568.1, WP_030533184.1, WP_036877893.1, WP_030533393.1, WP_084705807.1, WP_030530867.1, WP_030533948.1, WP_084705951.1, WP_030532561.1, WP_030532066.1